# Gzma
Organism: Mus musculus (translated from human by orthology)
Identifier: P11032
Protein name: Granzyme A

Regulation collected from pathway and interaction resources:
1. Signalling regulators without a cited paper, each activates Gzma: Il12a, Il12b, Il12rb1, Il12rb2, Jak2, Tyk2 [Wang]
2. Foxp3 (Forkhead box protein P3) regulates transcription of Gzma [HTRIdb; PMID 20554955]
3. Nr3c1 (Glucocorticoid receptor) induces transcription of Gzma [HTRI, HTRIdb, DoRothEA confidence D; PMID 17180578]
4. Binding partners, no direction known: Gzma [HINT, HPRD, InnateDB, Lit-BM-17; PMID 12819769, 12819770, 19059912, 10666226, 18951048]